# Cysteine and methionine metabolism - Nocardiopsis sp. LDBS0036
KEGG pathway nocb00270
Organism: Nocardiopsis sp. LDBS0036 (Prokaryotes > Bacteria > Actinomycetota > Nocardiopsis)
The steps and any description are KEGG's general ones. This genome's genes are matched to them by orthology.
Only part of this genome's gene assignments is listed here.
Class: Metabolism > Amino acid metabolism

Methionine biosynthesis, aspartate => homoserine => methionine (module M00017, partly present)
(1) L-Aspartate => 4-Phospho-L-aspartate. ATP + L-Aspartate <=> ADP + 4-Phospho-L-aspartate (R00480, EC 2.7.2.4). Catalysed by aspartate kinase: UIS43_17690.
(2) 4-Phospho-L-aspartate => L-Aspartate 4-semialdehyde. L-Aspartate 4-semialdehyde + Orthophosphate + NADP+ <=> 4-Phospho-L-aspartate + NADPH + H+ (R02291, EC 1.2.1.11). Catalysed by aspartate-semialdehyde dehydrogenase: UIS43_17685.
(3) L-Aspartate 4-semialdehyde <=> L-Homoserine. L-Homoserine + NAD+ <=> L-Aspartate 4-semialdehyde + NADH + H+ (R01773, EC 1.1.1.3). Catalysed by homoserine dehydrogenase: UIS43_23155. Alternatively: L-Homoserine + NADP+ <=> L-Aspartate 4-semialdehyde + NADPH + H+ (R01775, EC 1.1.1.3). Catalysed by homoserine dehydrogenase: UIS43_23155.
(4) L-Homoserine <=> O-Succinyl-L-homoserine. Reaction R01777.
(5) O-Succinyl-L-homoserine => L-Cystathionine. O-Succinyl-L-homoserine + L-Cysteine <=> L-Cystathionine + Succinate (R03260, EC 2.5.1.48). Catalysed by cystathionine gamma-synthase: UIS43_21965.
(6) From the product of step 3: L-Homoserine => O-Phospho-L-homoserine. ATP + L-Homoserine <=> ADP + O-Phospho-L-homoserine (R01771, EC 2.7.1.39). Catalysed by homoserine kinase: thrB (UIS43_23165).
(7) O-Phospho-L-homoserine => L-Cystathionine. Reaction R13363.
(8) L-Cystathionine => L-Homocysteine. Reaction R01286.
(9) L-Homocysteine => L-Methionine. 5-Methyltetrahydrofolate + L-Homocysteine <=> Tetrahydrofolate + L-Methionine (R00946, EC 2.1.1.13). Catalysed by 5-methyltetrahydrofolate--homocysteine methyltransferase: metH (UIS43_01440). Alternatively: 5-Methyltetrahydropteroyltri-L-glutamate + L-Homocysteine <=> Tetrahydropteroyltri-L-glutamate + L-Methionine (R04405, EC 2.1.1.14). Catalysed by 5-methyltetrahydropteroyltriglutamate--homocysteine methyltransferase: metE (UIS43_25755).

Methionine degradation (module M00035, partly present)
(1) L-Methionine => S-Adenosyl-L-methionine. Orthophosphate + Diphosphate + S-Adenosyl-L-methionine <=> ATP + L-Methionine + H2O (R00177, EC 2.5.1.6). Catalysed by S-adenosylmethionine synthetase: metK (UIS43_09095).
(2) S-Adenosyl-L-methionine => S-Adenosyl-L-homocysteine. Reaction R04858.
(3) S-Adenosyl-L-homocysteine => L-Homocysteine. S-Adenosyl-L-homocysteine + H2O <=> Adenosine + L-Homocysteine (R00192, EC 3.13.2.1). Catalysed by adenosylhomocysteinase: ahcY (UIS43_12445), ahcY (UIS43_12450).
(4) L-Serine + L-Homocysteine => L-Cystathionine. L-Serine + L-Homocysteine <=> L-Cystathionine + H2O (R01290, EC 4.2.1.22). Catalysed by cystathionine beta-synthase: UIS43_21955.

Further reactions
S-Adenosylmethioninamine => 5'-Methylthioadenosine. S-Adenosylmethioninamine + Putrescine <=> 5'-Methylthioadenosine + Spermidine (R01920, EC 2.5.1.16). Catalysed by spermidine synthase: UIS43_21485.
5'-Methylthioadenosine => S-Methyl-5-thio-D-ribose 1-phosphate. 5'-Methylthioadenosine + Orthophosphate <=> Adenine + S-Methyl-5-thio-D-ribose 1-phosphate (R01402, EC 2.4.2.28). Catalysed by purine-nucleoside/S-methyl-5'-thioadenosine phosphorylase / adenosine deaminase: pgeF (UIS43_26255).
L-Methionine => Methanethiol. L-Methionine + H2O <=> Methanethiol + Ammonia + 2-Oxobutanoate (R00654, EC 4.4.1.11). Catalysed by methionine-gamma-lyase: UIS43_22520.
L-Homocysteine => L-Methionine. S-Methyl-L-methionine + L-Homocysteine <=> 2 L-Methionine (R11063, EC 2.1.1.10). Catalysed by homocysteine S-methyltransferase: mmuM (UIS43_26205).
O-Acetyl-L-homoserine => L-Homocysteine. O-Acetyl-L-homoserine + Thiosulfate + Thioredoxin + H+ <=> L-Homocysteine + Sulfite + Thioredoxin disulfide + Acetate (R02026). Catalysed by cystathionine gamma-synthase: UIS43_21965.
O-Acetyl-L-homoserine => L-Cystathionine. O-Acetyl-L-homoserine + L-Cysteine <=> L-Cystathionine + Acetate (R03217, EC 2.5.1.48). Catalysed by cystathionine gamma-synthase: UIS43_21965.
O-Succinyl-L-homoserine => 2-Oxobutanoate. O-Succinyl-L-homoserine + H2O <=> 2-Oxobutanoate + Succinate + Ammonia (R00999, EC 2.5.1.48). Catalysed by cystathionine gamma-synthase: UIS43_21965.
2-Oxobutanoate <=> (S)-2-Aminobutanoate. (S)-2-Aminobutanoate + 2-Oxoglutarate <=> 2-Oxobutanoate + L-Glutamate (R10991, EC 2.6.1.42). Catalysed by branched-chain amino acid aminotransferase: UIS43_09980, UIS43_22430.
(S)-2-Aminobutanoate => gamma-L-Glutamyl-L-2-aminobutyrate. ATP + L-Glutamate + (S)-2-Aminobutanoate <=> ADP + Orthophosphate + gamma-L-Glutamyl-L-2-aminobutyrate (R10993, EC 6.3.2.2). Catalysed by glutamate---cysteine ligase: egtA (UIS43_24915).
O-Succinyl-L-homoserine => L-Homocysteine. O-Succinyl-L-homoserine + Hydrogen sulfide <=> L-Homocysteine + Succinate (R01288, EC 2.5.1.48). Catalysed by cystathionine gamma-synthase: UIS43_21965.
L-Cysteine <=> Pyruvate. L-Cysteine + H2O <=> Hydrogen sulfide + Pyruvate + Ammonia (R00782, EC 4.4.1.28). Catalysed by L-cysteine desulfidase: UIS43_06990, UIS43_10175.
3-Sulfino-L-alanine => 3-Sulfinylpyruvate. 3-Sulfino-L-alanine + 2-Oxoglutarate <=> 3-Sulfinylpyruvate + L-Glutamate (R02619, EC 2.6.1.1). Catalysed by aspartate aminotransferase: UIS43_21150, UIS43_24740.
Mercaptopyruvate => Pyruvate. Mercaptopyruvate + Thioredoxin <=> Hydrogen sulfide + Pyruvate + Thioredoxin disulfide (R03105, EC 2.8.1.2). Catalysed by thiosulfate/3-mercaptopyruvate sulfurtransferase: UIS43_15400, UIS43_21510.
L-Cysteine <=> Mercaptopyruvate. L-Cysteine + 2-Oxoglutarate <=> Mercaptopyruvate + Glutamate (R00896, EC 2.6.1.1). Catalysed by aspartate aminotransferase: UIS43_21150, UIS43_24740.
L-Cysteate <=> 3-Sulfopyruvate. L-Cysteate + 2-Oxoglutarate <=> 3-Sulfopyruvate + L-Glutamate (R02433, EC 2.6.1.1). Catalysed by aspartate aminotransferase: UIS43_21150, UIS43_24740.
L-Serine => Dehydroalanine. L-Serine <=> Dehydroalanine + H2O (R00590, EC 4.3.1.17). Catalysed by L-serine dehydratase: UIS43_23705.
O-Phospho-L-serine <=> 3-Phosphonooxypyruvate. O-Phospho-L-serine + 2-Oxoglutarate <=> 3-Phosphonooxypyruvate + L-Glutamate (R04173, EC 2.6.1.52). Catalysed by phosphoserine aminotransferase: serC (UIS43_14530).
3-Phosphonooxypyruvate <=> 3-Phospho-D-glycerate. 3-Phospho-D-glycerate + NAD+ <=> 3-Phosphonooxypyruvate + NADH + H+ (R01513, EC 1.1.1.95). Catalysed by D-3-phosphoglycerate dehydrogenase / 2-oxoglutarate reductase: serA (UIS43_22420).
(2R)-3-Sulfolactate <=> 3-Sulfopyruvate. (2R)-3-Sulfolactate + NAD+ <=> 3-Sulfopyruvate + NADH + H+ (R07136, EC 1.1.1.37). Catalysed by malate dehydrogenase: UIS43_25610.
